# Methane metabolism - Vallitalea guaymasensis
KEGG pathway vgu00680
Organism: Vallitalea guaymasensis (Prokaryotes > Bacteria > Clostridia > Vallitalea)
Derived from the reference map by orthology, which does not show that the pathway is active here.
Class: Metabolism > Energy metabolism

Methane is metabolized principally by methanotrophs and methanogens in the global carbon cycle. Methanotrophs consume methane as the only source of carbon, while methanogens produce methane as a metabolic byproduct. Methylotrophs, which are microorganisms that can obtain energy for growth by oxidizing one-carbon compounds, such as methanol and methane, are situated between methanotrophs and methanogens. Methanogens can obtain energy for growth by converting a limited number of substrates to methane under anaerobic conditions. Three types of methanogenic pathways are known: CO2 to methane, methanol to methane, and acetate to methane. Methanogens use 2-mercaptoethanesulfonate (CoM; coenzyme M) as the terminal methyl carrier in methanogenesis and have four enzymes for CoM biosynthesis. Coenzyme B-Coenzyme M heterodisulfide reductase (Hdr), requiring for the final reaction steps of methanogenic pathway, is divided into two types: cytoplasmic HdrABC in most methanogens and membrane-bound HdrED in Methanosarcina species. In methanotrophs and methyltrophs methane is oxidized to form formaldehyde, which is at the diverging point for further oxidation to CO2 for energy source and assimilation for biosynthesis. There are three pathways that convert formaldehyde to C2 or C3 compounds: serine pathway, ribulose monophosphate pathway, and xylulose monophosphate pathway. The first two pathways are found in prokaryotes and the third is found in yeast. As a special case of methylotrophs, various amines can be used as carbon sources in trimethylamine metabolism.

Formaldehyde assimilation, ribulose monophosphate pathway (module M00345, partly present)
Step 1: D-Ribulose 5-phosphate + Formaldehyde => D-arabino-Hex-3-ulose 6-phosphate. Reaction R05338. No gene is listed for this step.
Step 2: D-arabino-Hex-3-ulose 6-phosphate <=> D-Fructose 6-phosphate (R05339, EC 5.3.1.27). Catalysed by 6-phospho-3-hexuloisomerase: HYG85_22905.
Step 3: D-Fructose 6-phosphate => D-Fructose 1,6-bisphosphate. ATP + D-Fructose 6-phosphate <=> ADP + D-Fructose 1,6-bisphosphate (R00756, EC 2.7.1.11). Catalysed by 6-phosphofructokinase 1: pfkA (HYG85_08135); ATP-dependent phosphofructokinase / diphosphate-dependent phosphofructokinase: HYG85_00560, HYG85_11010, HYG85_11850, HYG85_17730.
Step 4: D-Fructose 1,6-bisphosphate <=> D-Glyceraldehyde 3-phosphate. D-Fructose 1,6-bisphosphate <=> Glycerone phosphate + D-Glyceraldehyde 3-phosphate (R01068, EC 4.1.2.13). Catalysed by fructose-bisphosphate aldolase, class II: fbaA (HYG85_02305), HYG85_05110, HYG85_05485, HYG85_11030, HYG85_16140, HYG85_18735, HYG85_22270.

Serine biosynthesis, glycerate-3P => serine (module M00020, partly present)
Step 1: 3-Phospho-D-glycerate => 3-Phosphonooxypyruvate. 3-Phospho-D-glycerate + NAD+ <=> 3-Phosphonooxypyruvate + NADH + H+ (R01513, EC 1.1.1.95). Catalysed by D-3-phosphoglycerate dehydrogenase / 2-oxoglutarate reductase: HYG85_19370, HYG85_20825.
Step 2: 3-Phosphonooxypyruvate => O-Phospho-L-serine. O-Phospho-L-serine + 2-Oxoglutarate <=> 3-Phosphonooxypyruvate + L-Glutamate (R04173, EC 2.6.1.52). Catalysed by phosphoserine aminotransferase: serC (HYG85_19365).
Step 3: O-Phospho-L-serine => L-Serine. Reaction R00582. No gene is listed for this step.

Further reactions
Glycine => L-Serine. 5,10-Methylenetetrahydrofolate + Glycine + H2O <=> Tetrahydrofolate + L-Serine (R00945, EC 2.1.2.1). Catalysed by glycine hydroxymethyltransferase: HYG85_20920.
2-Phospho-D-glycerate <=> Phosphoenolpyruvate. 2-Phospho-D-glycerate <=> Phosphoenolpyruvate + H2O (R00658, EC 4.2.1.11). Catalysed by enolase 1/2/3: eno (HYG85_18305).
CO2 => Formylmethanofuran. Formylmethanofuran + 2 Oxidized ferredoxin + H2O <=> Methanofuran + 2 Reduced ferredoxin + CO2 + 2 H+ (R03015, EC 1.2.7.12). Catalysed by formylmethanofuran dehydrogenase subunit E: HYG85_13510.
Acetate <=> Acetyl phosphate. ATP + Acetate <=> ADP + Acetyl phosphate (R00315, EC 2.7.2.1). Catalysed by acetate kinase: HYG85_00150.
Acetyl phosphate <=> Acetyl-CoA. Acetyl-CoA + Orthophosphate <=> CoA + Acetyl phosphate (R00230, EC 2.3.1.8). Catalysed by phosphate acetyltransferase: pta (HYG85_00155).
(2R)-O-Phospho-3-sulfolactate => (2R)-3-Sulfolactate. (2R)-O-Phospho-3-sulfolactate + H2O <=> (2R)-3-Sulfolactate + Orthophosphate (R05789, EC 3.1.3.71). Catalysed by 2-phosphosulfolactate phosphatase: HYG85_03070.
Methylamine => 2-(Methylthio)ethanesulfonate. Methylamine + Coenzyme M <=> Ammonia + 2-(Methylthio)ethanesulfonate (R09998, EC 2.1.1.248). Catalysed by methylamine---corrinoid protein Co-methyltransferase: HYG85_16645.
D-Fructose 1,6-bisphosphate => D-Fructose 6-phosphate. D-Fructose 1,6-bisphosphate + H2O <=> D-Fructose 6-phosphate + Orthophosphate (R00762, EC 3.1.3.11). Catalysed by fructose-1,6-bisphosphatase III: HYG85_01230.
Methanol => 2-(Methylthio)ethanesulfonate. Methanol + Coenzyme M <=> 2-(Methylthio)ethanesulfonate + H2O (R09098, EC 2.1.1.246). Catalysed by [methyl-Co(III) methanol/glycine betaine-specific corrinoid protein]:coenzyme M methyltransferase: HYG85_23900.
L-Serine => 5,10-Methylenetetrahydromethanopterin. L-Serine + 5,6,7,8-Tetrahydromethanopterin <=> 5,10-Methylenetetrahydromethanopterin + Glycine + H2O (R09099, EC 2.1.2.1). Catalysed by glycine hydroxymethyltransferase: HYG85_20920.
2-Phospho-D-glycerate <=> 3-Phospho-D-glycerate (R01518, EC 5.4.2.12). Catalysed by 2,3-bisphosphoglycerate-independent phosphoglycerate mutase: HYG85_18300; 2,3-bisphosphoglycerate-independent phosphoglycerate mutase: HYG85_15170.
Formylmethanofuran => Formate. Formylmethanofuran + H2O <=> Formate + Methanofuran (R08060, EC 1.2.7.12). Catalysed by formylmethanofuran dehydrogenase subunit E: HYG85_13510.
Acetyl-CoA => Pyruvate. 2 Reduced ferredoxin + Acetyl-CoA + CO2 + 2 H+ <=> 2 Oxidized ferredoxin + Pyruvate + CoA (R01196, EC 1.2.7.1). Catalysed by pyruvate ferredoxin oxidoreductase alpha subunit: porA (HYG85_09635), HYG85_10065; pyruvate ferredoxin oxidoreductase beta subunit: HYG85_09630; pyruvate ferredoxin oxidoreductase delta subunit: HYG85_09640; pyruvate ferredoxin oxidoreductase gamma subunit: HYG85_09645, HYG85_10070.
